Path2Models BMID000000140930: Biotin metabolism
Organism: Volvox carteri f. nagariensis
12 reactions and 10 genes.
The model assigns no subsystems; reactions are grouped by the KEGG pathway of their KEGG reaction, so a group may be only a fragment of its pathway. Arrows are two-way because the pipeline did not curate directions.

1. dethiobiotin:sulfur sulfurtransferase, EC 2.8.1.6
   2 H(+) + dethiobiotin(1-) + 2 S-adenosyl-L-methionine + 2 e(-) + a sulfur acceptor <=> biotin + 2 5'-deoxyadenosine + 2 L-methionine zwitterion  (intracellular)
   Genes: VOLCADRAFT_102782
   KEGG R01078

2. 3-hydroxyglutaryl-[acp]-methyl-ester:NADP+ oxidoreductase, EC 1.1.1.100
   H(+) + NADPH + 3-Ketoglutaryl-[acp] methyl ester <=> NADP(+) + 3-Hydroxyglutaryl-[acp] methyl ester  (intracellular)
   Genes: VOLCADRAFT_60269 or VOLCADRAFT_79385
   KEGG R10116

3. 3-hydroxyglutaryl-[acp]-methyl-ester hydro-lyase, EC 4.2.1.59
   H2O + Enoylglutaryl-[acp] methyl ester <=> 3-Hydroxyglutaryl-[acp] methyl ester  (intracellular)
   Genes: VOLCADRAFT_74622
   KEGG R10117

4. glutaryl-[acp]-methyl-ester:NADP+ oxidoreductase, EC 1.3.1.10
   H(+) + NADPH + Enoylglutaryl-[acp] methyl ester <=> NADP(+) + Glutaryl-[acp] methyl ester  (intracellular)
   Genes: VOLCADRAFT_83516
   KEGG R10118

5. glutaryl-[acp]-methyl-ester:malonyl-[acyl-carrier protein] C-acyltransferase (decarboxylating), EC 2.3.1.179, 2.3.1.41
   CO(2) + holo-[acyl-carrier protein] + 3-Ketopimeloyl-[acp] methyl ester <=> carboxyacetyl-[acyl-carrier protein] + Glutaryl-[acp] methyl ester  (intracellular)
   Genes: VOLCADRAFT_101657 or VOLCADRAFT_104947 or VOLCADRAFT_83790
   KEGG R10119

6. malonyl-[acyl-carrier protein]-methyl-ester:malonyl-[acyl-carrier protein] C-acyltransferase, EC 2.3.1.179, 2.3.1.41
   CO(2) + holo-[acyl-carrier protein] + 3-Ketoglutaryl-[acp] methyl ester <=> carboxyacetyl-[acyl-carrier protein] + Malonyl-[acp] methyl ester  (intracellular)
   Genes: VOLCADRAFT_101657 or VOLCADRAFT_104947 or VOLCADRAFT_83790
   KEGG R10115

7. 3-hydroxypimeloyl-[acp]-methyl-ester:NADP+ oxidoreductase, EC 1.1.1.100
   H(+) + NADPH + 3-Ketopimeloyl-[acp] methyl ester <=> NADP(+) + 3-Hydroxypimeloyl-[acp] methyl ester  (intracellular)
   Genes: VOLCADRAFT_60269 or VOLCADRAFT_79385
   KEGG R10120

8. 3-hydroxypimeloyl-[acp]-methyl-ester hydro-lyase, EC 4.2.1.59
   H2O + Enoylpimeloyl-[acp] methyl ester <=> 3-Hydroxypimeloyl-[acp] methyl ester  (intracellular)
   Genes: VOLCADRAFT_74622
   KEGG R10121

9. pimelyl-[acyl-carrier protein]-methyl-ester:NADP+ oxidoreductase, EC 1.3.1.10
   H(+) + NADPH + Enoylpimeloyl-[acp] methyl ester <=> Pimelyl-[acyl-carrier protein] methyl ester + NADP(+)  (intracellular)
   Genes: VOLCADRAFT_83516
   KEGG R10122

10. S-Adenosyl-L-methionine:8-amino-7-oxononanoate aminotransferase, EC 2.6.1.62
   8-amino-7-oxononanoic acid zwitterion + S-adenosyl-L-methionine <=> 7,8-diaminononanoate cation + S-adenosyl-4-methylthio-2-oxobutanoate  (intracellular)
   Genes: VOLCADRAFT_40597
   KEGG R03231

11. 6-Carboxyhexanoyl-CoA:L-alanine C-carboxyhexanoyltransferase (decarboxylating), EC 2.3.1.47
   H(+) + L-alanine zwitterion + pimeloyl-CoA(5-) <=> 8-amino-7-oxononanoic acid zwitterion + CoA + CO(2)  (intracellular)
   Genes: VOLCADRAFT_78219
   KEGG R03210

12. RXN-11484.c, EC 2.3.1.47
   8-amino-7-oxononanoic acid zwitterion + CO(2) + holo-[acyl-carrier protein] <=> Pimelyl-[acyl-carrier protein] + L-alanine zwitterion  (intracellular)
   Genes: VOLCADRAFT_78219
   KEGG R10124

Genes: VOLCADRAFT_102782, VOLCADRAFT_40597, VOLCADRAFT_78219, VOLCADRAFT_60269, VOLCADRAFT_79385, VOLCADRAFT_74622, VOLCADRAFT_83516, VOLCADRAFT_101657, VOLCADRAFT_104947, VOLCADRAFT_83790